Isopentenyl diphosphate biosynthesis via DXP pathway in Pannonibacter tanglangensis

Class: Isoprenoid biosynthesis. Proteins placed by automatic annotation (unreviewed entries).

Sub-pathway: isopentenyl diphosphate from 1-deoxy-D-xylulose 5-phosphate
Step 1 of 6: 1-deoxy-D-xylulose-5-phosphate reductoisomerase (EC 1.1.1.267). Genes: dxr (GWI72_06795, A0A7X5F1C3)
  2-C-methyl-D-erythritol 4-phosphate + NADP(+) = 1-deoxy-D-xylulose 5-phosphate + NADPH + H(+) [RHEA:13717]
Step 3 of 6: 4-(cytidine 5'-diphospho)-2-C-methyl-D-erythritol kinase (EC 2.7.1.148). Genes: ispE (GWI72_03070, A0A7X5J7X4)
  4-CDP-2-C-methyl-D-erythritol + ATP = 4-CDP-2-C-methyl-D-erythritol 2-phosphate + ADP + H(+) [RHEA:18437]
Step 4 of 6: 2-C-methyl-D-erythritol 2,4-cyclodiphosphate synthase (EC 4.6.1.12); 2-C-methyl-D-erythritol 4-phosphate cytidylyltransferase (EC 2.7.7.60). Genes: ispDF (GWI72_05825, A0A7X5F2U6)
  4-CDP-2-C-methyl-D-erythritol 2-phosphate = 2-C-methyl-D-erythritol 2,4-cyclic diphosphate + CMP [RHEA:23864]
  2-C-methyl-D-erythritol 4-phosphate + CTP + H(+) = 4-CDP-2-C-methyl-D-erythritol + diphosphate [RHEA:13429]
Step 5 of 6: (E)-4-hydroxy-3-methylbut-2-enyl-diphosphate synthase (flavodoxin) (EC 1.17.7.3). Genes: ispG (GWI72_19060, A0A7X5F619)
  (2E)-4-hydroxy-3-methylbut-2-enyl diphosphate + oxidized [flavodoxin] + H2O + 2 H(+) = 2-C-methyl-D-erythritol 2,4-cyclic diphosphate + reduced [flavodoxin] [RHEA:43604]
Step 6 of 6: 4-hydroxy-3-methylbut-2-enyl diphosphate reductase (EC 1.17.7.4). Genes: ispH (GWI72_11810, A0A7X5F383)
  dimethylallyl diphosphate + 2 oxidized [2Fe-2S]-[ferredoxin] + H2O = (2E)-4-hydroxy-3-methylbut-2-enyl diphosphate + 2 reduced [2Fe-2S]-[ferredoxin] + 2 H(+) [RHEA:24825]
  isopentenyl diphosphate + 2 oxidized [2Fe-2S]-[ferredoxin] + H2O = (2E)-4-hydroxy-3-methylbut-2-enyl diphosphate + 2 reduced [2Fe-2S]-[ferredoxin] + 2 H(+) [RHEA:24488]
